Pathway: Phosphotransferase system (PTS) - Selenomonas sputigena
KEGG pathway ssg02060
Organism: Selenomonas sputigena (Prokaryotes > Bacteria > other Bacillota > Selenomonas)
Projected from a reference pathway through KEGG orthologs, so not all of it need apply to this organism.
Class: Environmental Information Processing > Membrane transport

[Interactions and regulation (reference wiring, genes placed by orthology)]
  Selsp_1933 [ptsI] activates Selsp_1934 [ptsH] by phosphorylation.
  Selsp_1934 [ptsH] activates Selsp_1091 [scrA]/Selsp_2015 [scrA], Selsp_0196 [manXa], Selsp_2184 [srlB] and Selsp_2232 [ptsG] by phosphorylation.
  Selsp_0196 [manXa] is linked to D-Mannose 6-phosphate (relation type not given).
  Selsp_2232 [ptsG] is linked to D-Glucose 6-phosphate (relation type not given).
  Selsp_1091 [scrA]/Selsp_2015 [scrA] is linked to Sucrose 6-phosphate (relation type not given).
  Selsp_2184 [srlB] is linked to Sorbitol 6-phosphate (relation type not given).
  Selsp_1934 [ptsH] activates Selsp_1990 [fruA] by phosphorylation.
  D-Mannose is linked to Selsp_0196 [manXa] (relation type not given).
  Selsp_1989 [fruK] is linked to beta-D-Fructose 1,6-bisphosphate (relation type not given).
  D-Glucose/D-Glucoside is linked to Selsp_2232 [ptsG] (relation type not given).
  Sucrose is linked to Selsp_1091 [scrA]/Selsp_2015 [scrA] (relation type not given).
  D-Sorbitol is linked to Selsp_2184 [srlB] (relation type not given).

[Genes]
  Selsp_1933: phosphoenolpyruvate-protein phosphotransferase [K08483; EC 2.7.3.9]
  Selsp_1934: Phosphotransferase system, phosphocarrier protein HPr [K02784]
  Selsp_2232: PTS system, glucose subfamily, IIA subunit [K20118; EC 2.7.1.199]
  Selsp_1091: Protein-N(pi)-phosphohistidine--sugar phosphotransferase [K02810; EC 2.7.1.211]
  Selsp_2015: PTS system, sucrose-specific IIBC subunit [K02810; EC 2.7.1.211]
  Selsp_1884: PTS system, alpha-glucoside-specific IIBC subunit [K02750; EC 2.7.1.208, 2.7.1.-]
  Selsp_0196: PTS system, mannose/fructose/sorbose family, IIA subunit [K02793; EC 2.7.1.191]
  Selsp_2184: PTS system glucitol/sorbitol-specific IIA component [K02781; EC 2.7.1.198]
  Selsp_1990: PTS system, fructose subfamily, IIC subunit [K02770; EC 2.7.1.202]
  Selsp_1989: 1-phosphofructokinase [K00882; EC 2.7.1.56]
